ubiquinol-7 biosynthesis (prokaryotic) in Paragemmobacter aquarius
Subsystem of Gemmobacter-aquarius (paromita98/RECONSTRUCTION-OF-GENOME-SCALE-METABOLIC-MODEL), a genome-scale metabolic model of Paragemmobacter aquarius. It holds 12 reactions and 2 genes.

1. rxn03391, EC 2.1.1.201
   S-Adenosyl-L-methionine + 2-Hexaprenyl-6-methoxy-1,4-benzoquinone → H+ + S-Adenosyl-homocysteine + 2-Hexaprenyl-3-methyl-6-methoxy-1,4-benzoquinone  (cytosol)
   Genes: NZ_CP028918_1_3691694_3690951
   KEGG R04983; MetaNetX MNXR109269

2. S-adenosyl-L-methionine:3-(all-trans-octaprenyl)benzene-1,2-diol 2-O-methyltransferase, EC 2.1.1.222
   S-Adenosyl-L-methionine + 2-Octaprenyl-6-hydroxyphenol ⇌ H+ + S-Adenosyl-homocysteine + 2-Octaprenyl-6-methoxyphenol  (cytosol)
   Genes: NZ_CP028918_1_3451282_3451992
   KEGG R04988; MetaNetX MNXR102170

3. S-adenosyl-L-methionine:2-nonaprenyl-3-methyl-5-hydroxy-6-methoxy-1,4-benzoquinone 3-O-methyltransferase, EC 2.1.1.64
   S-Adenosyl-L-methionine + 3-Demethylubiquinone-9 ⇌ S-Adenosyl-homocysteine + Ubiquinone-9  (cytosol)
   Genes: NZ_CP028918_1_3451282_3451992
   KEGG R07235; MetaNetX MNXR110921

4. 5-demethylubiquinone-8 methyltransferase, EC 2.1.1.64
   S-Adenosyl-L-methionine + 2-Octaprenyl-3-methyl-5-hydroxy-6-methoxy-1,4-benzoquinol ⇌ H+ + S-Adenosyl-homocysteine + Ubiquinol-8  (cytosol)
   Genes: NZ_CP028918_1_3451282_3451992
   MetaNetX MNXR97527

5. 3-demethylubiquinone-9 3-o-methyltransferase, EC 2.1.1.64
   S-Adenosyl-L-methionine + 2-Octaprenyl-3-methyl-5-hydroxy-6-methoxy-1,4-benzoquinone ⇌ H+ + S-Adenosyl-homocysteine + Ubiquinone-8  (cytosol)
   Genes: NZ_CP028918_1_3451282_3451992
   KEGG R05614; MetaNetX MNXR109714

6. S-adenosyl-L-methionine:3-polyprenylcatechol 1-O-methyltransferase, EC 2.1.1.222
   S-Adenosyl-L-methionine + 3-Polyprenylcatechol ⇌ H+ + S-Adenosyl-homocysteine + 2-Polyprenyl-6-methoxyphenol  (cytosol)
   Genes: NZ_CP028918_1_3451282_3451992

7. R08781, EC 2.1.1.64
   S-Adenosyl-L-methionine + 2-Polyprenyl-3-methyl-5-hydroxy-6-methoxy-1,4-benzoquinone ⇌ H+ + S-Adenosyl-homocysteine + Q  (cytosol)
   Genes: NZ_CP028918_1_3451282_3451992

8. rxn03397_c0, EC 2.1.1.201
   S-Adenosyl-L-methionine + 2-Octaprenyl-6-methoxy-1,4-benzoquinone → H+ + S-Adenosyl-homocysteine + 2-Octaprenyl-3-methyl-6-methoxy-1,4-benzoquinone  (cytosol)
   Genes: NZ_CP028918_1_3691694_3690951
   KEGG R04990; MetaNetX MNXR105158

9. rxn03894, EC 2.5.1.39
   4-Hydroxybenzoate + all-trans-Hexaprenyl diphosphate → PPi + H+ + 3-Hexaprenyl-4-hydroxybenzoate  (cytosol)
   KEGG R05616; MetaNetX MNXR100569

10. solanesyl-diphosphate:4-hydroxybenzoate nonaprenyltransferase, EC 2.5.1.39
   4-Hydroxybenzoate + Solanesyl diphosphate → PPi + H+ + Nonaprenyl-4-hydroxybenzoate  (cytosol)
   KEGG R07273; MetaNetX MNXR110956

11. 2-Octaprenyl-6-methoxy-benzoquinol methylase, EC 2.1.1.201
   S-Adenosyl-L-methionine + 2-Octaprenyl-6-methoxy-1,4-benzoquinol → H+ + S-Adenosyl-homocysteine + 2-Octaprenyl3-methyl-6-methoxy- 1,4-benzoquinol  (cytosol)
   Genes: NZ_CP028918_1_3691694_3690951

12. R08774, EC 2.1.1.201
   S-Adenosyl-L-methionine + 2-Polyprenyl-6-methoxy-1,4-benzoquinone → H+ + S-Adenosyl-homocysteine + 2-Polyprenyl-3-methyl-6-methoxy-1,4-benzoquinone  (cytosol)
   Genes: NZ_CP028918_1_3691694_3690951

Genes: NZ_CP028918_1_3691694_3690951, NZ_CP028918_1_3451282_3451992